EMBL GEMs Corynebacterium phocae M408 89 1, a genome-scale metabolic model of Corynebacterium phocae M408 89 1: subsystems with one or two reactions
The model file names no subsystems; reactions are grouped by the subsystem or pathway that their identifiers have in BiGG, VMH, KEGG or MetaCyc, so a group may be only a fragment of its pathway.

1. 3-oxoadipyl-CoA thiolase, EC 2.3.1.174
   CoA + 3-Oxoadipyl-CoA → Acetyl-CoA + Succinyl-CoA  (cytosol)
   Genes: WP_075736219.1
Subsystem: Benzoate degradation

1. 4-Aminobutyraldehyde:NAD+ oxidoreductase, EC 1.2.1.3
   4-Aminobutanal + H2O + NADP+ → 4-Aminobutanoate + 2 H+ + NADPH  (cytosol)
   Genes: WP_075735821.1
Subsystem: Urea cycle and metabolism of amino groups

1. Acetyl CoA C acyltransferase  dodecanoyl CoA
   Acetyl-CoA + Dodecanoyl CoA n C120CoA ⇌ 3-Oxotetradecanoyl-CoA + CoA  (cytosol)
2. Acyl CoA dehydrogenase  dodecanoyl CoA
   NAD+ + Dodecanoyl CoA n C120CoA ⇌ H+ + NADH + Trans Dodec 2 enoyl CoA  (cytosol)
Subsystem: Lipids

1. Phosphoacetylglucosamine mutase, EC 5.4.2.3
   N-Acetyl-D-glucosamine 6-phosphate ⇌ N-Acetyl-D-glucosamine 1-phosphate  (cytosol)
   Genes: WP_075735513.1
Subsystem: Aminosugars metabolism

1. Acetolactate decarboxylase, EC 4.1.1.5
   (S)-2-Acetolactate + H+ → CO2 + R Acetoin  (cytosol)
   Genes: WP_075736298.1
Subsystem: Carbohydrate Metabolism

1. Acetyl-CoA synthase (propionate), EC 6.2.1.17
   ATP + CoA + Propionate (n-C3:0) → AMP + Propanoyl-CoA + Diphosphate  (cytosol)
   Genes: WP_075734349.1
Subsystem: Propanoate metabolism

1. Acetoin dehydrogenase
   CoA + NAD+ + R Acetoin → Acetaldehyde + Acetyl-CoA + H+ + NADH  (cytosol)
Subsystem: Alternate Carbon, Butanediol Metabolism

1. Adenylate kinase (Inorganic triphosphate), EC 2.7.4.3
   AMP + Inorganic triphosphate ⇌ ADP + Diphosphate  (cytosol)
   Genes: WP_075735553.1
2. 5-Methylcytosine aminohydrolase, EC 3.5.4.1
   H+ + H2O + 5-Methylcytosine ⇌ Ammonium + Thymine  (cytosol)
   Genes: WP_075732400.1
Subsystem: Nucleotide Metabolism

1. 4 amino 5 hydroxymethyl 2 methylpyrimidine synthetase
   5-amino-1-(5-phospho-D-ribosyl)imidazole + 2 H+ → 4-Amino-5-hydroxymethyl-2-methylpyrimidine + Glycolaldehyde + Phosphate  (cytosol)
   Genes: WP_075732580.1
2. Thiaminase, EC 3.5.99.2
   H2O + Thiamin → 4-Amino-5-hydroxymethyl-2-methylpyrimidine + 4-Methyl-5-(2-hydroxyethyl)-thiazole + H+  (cytosol)
Subsystem: Thiamine metabolism

1. 4 amino 5 hydroxymethyl 2 methylpyrimidine synthetase
   5-amino-1-(5-phospho-D-ribosyl)imidazole + H2O → 4-Amino-5-hydroxymethyl-2-methylpyrimidine + Glycolaldehyde + 0.5 O2 + Phosphate  (cytosol)
   Genes: WP_075732580.1
Subsystem: Coenzymes and prosthetic groups

1. Phosphoribosylaminoimidazole carboxylase, EC 4.1.1.21
   5-amino-1-(5-phospho-D-ribosyl)imidazole + CO2 ⇌ 5-amino-1-(5-phospho-D-ribosyl)imidazole-4-carboxylate + H+  (cytosol)
   Genes: (WP_075735339.1 and WP_084559752.1) or (WP_075736659.1 and WP_084559752.1)
Subsystem: IMP Biosynthesis

1. S-adenosylmethione:2-demthylmenaquinone methyltransferase (menaquinone 8)
   2-Demethylmenaquinone 8 + S-Adenosyl-L-methionine + H+ → S-Adenosyl-L-homocysteine + Menaquinol 8  (cytosol)
   Genes: WP_075736372.1
Subsystem: Ubiquinone Biosynthesis

1. Benzoylsuccinyl-CoA thiolase
   CoA + 4 H+ + O-Succinylbenzoyl-CoA ⇌ Succinyl-CoA + Benzoyl-CoA  (cytosol)
2. Succinyl:benzoate CoA transferase
   4 H+ + Succinyl-CoA + Benzoate ⇌ Succinate + Benzoyl-CoA  (cytosol)
Subsystem: Aromatic Compound degradation

1. Catechol 2 3 dioxygenase, EC 1.13.11.2
   O2 + Catechol → 2-Hydroxymuconate semialdehyde  (cytosol)
   Genes: WP_075736196.1
2. 2 hydroxymuconic semi aldehyde, EC 3.7.1.9
   H2O + 2-Hydroxymuconate semialdehyde → Formate + 2 H+ + 2-Oxopent-4-enoate  (cytosol)
Subsystem: Aromatic Compounds Degradation, Toluene Pathway

1. DCTP deaminase, EC 3.5.4.13
   CTP + H+ + H2O → Ammonium + UTP  (cytosol)
   Genes: WP_075736719.1
Subsystem: Pyrimidine metabolism

1. Deoxyguanosine kinase, EC 2.7.1.113, 2.7.1.145, 2.7.1.74
   ATP + Deoxyguanosine → ADP + DGMP + H+  (cytosol)
2. Nucleoside diphosphate kinase  ATPIDP, EC 2.7.4.6
   ATP + IDP → ADP + ITP  (cytosol)
   Genes: WP_075733165.1
Subsystem: Purine metabolism

1. Dihydroxyacetone kinase, EC 2.7.1.29
   ATP + Dihydroxyacetone → ADP + Dihydroxyacetone phosphate + H+  (cytosol)
   Genes: WP_075732986.1
2. D-Glyceraldehyde dehydrogenase, EC 1.2.1.3
   D-Glyceraldehyde + H2O + NAD+ → (R)-Glycerate + 2 H+ + NADH  (cytosol)
   Genes: WP_075735821.1 or WP_075736186.1
Subsystem: Glycerolipid metabolism

1. Dihydroneopterin aldolase
   Dihydroneopterin → Glycolaldehyde + 2 Amino 4 hydroxy 6 hydroxymethyl 7 8 dihydropteridine  (cytosol)
2. PABB, EC 2.6.1.85
   Chorismate + Ammonium → 4-amino-4-deoxychorismate + H2O  (cytosol)
   Genes: WP_075734786.1
Subsystem: Folate biosynthesis

1. DHORD3, EC 1.3.3.1
   (S)-Dihydroorotate + Menaquinone 6 ⇌ Orotate + Menaquinol 6  (cytosol)
   Genes: WP_075734068.1
Subsystem: UTP/CTP de novo Synthesis

1. GTP cyclohydrolase II
   GTP + 3 H2O → Formate + 2 H+ + Diphosphate + 2 5 Diamino 6 hydroxy 4 5 phosphoribosylamino pyrimidine  (cytosol)
   Genes: WP_075733992.1
2. Diaminohydroxyphosphoribosylaminopyrimidine deaminase
   H+ + H2O + 2 5 Diamino 6 hydroxy 4 5 phosphoribosylamino pyrimidine → 5-Amino-6-(5'-phosphoribosylamino)uracil + Ammonium  (cytosol)
   Genes: WP_075733988.1
Subsystem: Riboflavin metabolism

1. Fatty acid  CoA ligase  tetradecanoate
   ATP + CoA + Tetradecanoate (n-C14:0) → AMP + Diphosphate + Tetradecanoyl-CoA (n-C14:0CoA)  (cytosol)
   Genes: WP_075732630.1 or WP_075732632.1
Subsystem: Fatty Acid Degradation

1. FMN reductase  NADPH dependent
   FMN + H+ + NADPH → NADP+ + Flavin mononucleotide reduced  (cytosol)
Subsystem: Membrane bioenergetics

1. Glycine-cleavage complex, EC 1.4.4.2
   Glycine + H+ + Lipoylprotein → CO2 + S Aminomethyldihydrolipoylprotein  (cytosol)
   Genes: WP_075733426.1
Subsystem: Glycine, serine and threonine metabolism

1. Glycine cleavage complex, EC 2.1.2.10
   5,6,7,8-Tetrahydrofolate + S Aminomethyldihydrolipoylprotein → 5,10-Methylenetetrahydrofolate + Ammonium + Dihydrolipolprotein  (cytosol)
   Genes: WP_075733424.1 or (WP_075733422.1 and WP_075733424.1)
Subsystem: One carbon pool by folate

1. D-glucarate transport via proton symport, reversible
   D-Glucarate [extracellular space] + H+ [extracellular space] ⇌ D-Glucarate [cytosol] + H+ [cytosol]
Subsystem: Putative Transporters

1. Glutaminase, EC 6.3.5.5
   L-Glutamine + H2O → L-Glutamate + Ammonium  (cytosol)
   Genes: WP_075733096.1 or WP_075734786.1
2. Glutamate dehydrogenase (NADP), EC 1.4.1.4
   L-Glutamate + H2O + NADP+ ⇌ 2-Oxoglutarate + H+ + NADPH + Ammonium  (cytosol)
   Genes: WP_075733588.1
Subsystem: Glutamate metabolism

1. Glyoxalase I; Ni-dependent, EC 4.4.1.5
   (R)-S-Lactoylglutathione ⇌ Reduced glutathione + Methylglyoxal  (cytosol)
Subsystem: Calvin cycle/Pentose phosphate pathway

1. HCO3 equilibration reaction, EC 4.2.1.1
   CO2 + H2O ⇌ H+ + Bicarbonate  (cytosol)
   Genes: WP_075732807.1 (can also be spontaneous)
Subsystem: Butanoate metabolism

1. 2-hydroxyhepta-2,4-diene-1,7-dioate isomerase
   2-Hydroxyhepta-2-4-dienedioate ⇌ 2-Oxohept-3-ene-1,7-dioate  (cytosol)
   Genes: WP_075736202.1
2. 2-oxo-hept-3-ene-1,7-dioate hydratase, EC 4.2.1.-
   H2O + 2-Oxohept-3-ene-1,7-dioate → 2,4-Dihydroxyhept-2-enedioate  (cytosol)
   Genes: WP_075736194.1
Subsystem: Tyrosine metabolism

1. HSDx, EC 1.1.1.3
   L-Homoserine + NAD+ ⇌ L-Aspartate 4-semialdehyde + H+ + NADH  (cytosol)
   Genes: WP_075734629.1
Subsystem: Glycine, serine, alanine, and threonine metabolism

1. Potassium transport out via proton antiport
   Potassium [cytosol] + H+ [extracellular space] → H+ [cytosol] + Potassium [extracellular space]
   Genes: WP_075735725.1 or WP_075735727.1 or WP_075735729.1
Subsystem: Channel-type facilitator

1. Alpha glucosidase, EC 3.2.1.20
   H2O + Maltose → 2 D-Glucose  (cytosol)
   Genes: WP_075735659.1
Subsystem: Starch and sucrose metabolism

1. Mannose 1 phosphate guanylyltransferase, EC 2.7.7.13
   GTP + H+ + D-Mannose 1-phosphate → GDP-D-mannose + Diphosphate  (cytosol)
   Genes: WP_075735304.1
Subsystem: Fructose and mannose metabolism

1. Methylmalonate-semialdehyde dehydrogenase (propanol), EC 1.2.1.87
   CoA + NAD+ + Propanal ⇌ H+ + NADH + Propanoyl-CoA  (cytosol)
   Genes: WP_075734361.1
Subsystem: 1 2 Propanediol Catabolism

1. Methylmalonate-semialdehyde dehydrogenase (malonic semialdehyde), EC 1.2.1.27
   CoA + Malonate semialdehyde + NAD+ → Acetyl-CoA + CO2 + NADH  (cytosol)
   Genes: WP_075734361.1
Subsystem: Inositol Metabolism

1. NAPRTase, EC 2.4.2.11
   H+ + Nicotinate + 5-Phospho-alpha-D-ribose 1-diphosphate → Nicotinate D-ribonucleotide + Diphosphate  (cytosol)
   Genes: WP_084559803.1
Subsystem: Nicotinate and nicotinamide metabolism

1. Nucleoside-triphosphatase (ATP), EC 3.6.4.9
   ATP + H2O → ADP + H+ + Phosphate  (cytosol)
   Genes: WP_075734092.1 or WP_075735263.1 or WP_075735831.1
2. ATP maintenance requirement, EC 3.6.1.15, 3.6.1.3, 3.6.1.5
   ATP + H2O → ADP + H+ + Phosphate  (cytosol)
   Genes: none (spontaneous)
Subsystem: Biomass and maintenance functions

1. NTRARz
   Nitrate + Reduced thioredoxin → H2O + Nitrite + Oxidized thioredoxin  (cytosol)
   Genes: WP_075733799.1
Subsystem: Nitrite metabolism

1. Oxalate decarboxylase, EC 4.1.1.2
   H+ + Oxalate → CO2 + Formate  (cytosol)
Subsystem: Photorespiration/Glyoxylate Degredation

1. Phenylacetic acid transport via outer membrane porin
   Phenylacetic acid [extracellular space] ⇌ Phenylacetic acid [periplasm]
Subsystem: Aromatic Acid Breakdown

1. Pyruvate dehydrogenase (lipoamide), EC 1.2.4.1
   H+ + Pyruvate + Lipoamide → CO2 + S-Acetyldihydrolipoamide  (cytosol)
   Genes: WP_075732546.1
2. Pyruvate dehydrogenase (dihydrolipoamide) reversible, EC 2.3.1.12
   CoA + S-Acetyldihydrolipoamide ⇌ Acetyl-CoA + Dihydrolipoamide  (cytosol)
Subsystem: Gluconeogenesis

1. Polyphosphate kinase
   ATP + Diphosphate → ADP + Inorganic triphosphate  (cytosol)
   Genes: WP_084559692.1
2. Polyphosphate kinase
   ATP + Phosphate → ADP + Diphosphate  (cytosol)
   Genes: WP_084559692.1
Subsystem: Respiration

1. 4'-Phosphopantothenate:L-cysteine ligase, EC 6.3.2.5
   D-4'-Phosphopantothenate + ATP + L-Cysteine → N-((R)-4-Phosphopantothenoyl)-L-cysteine + AMP + H+ + Diphosphate  (cytosol)
   Genes: WP_075733972.1
Subsystem: CoA Biosynthesis

1. Pullulane hydrolysis by alpha-1,6 pullulanase and ?
   399 H2O + Pullulan (n=1200 repeat units, alpha-1,4 and alph-1,6 bounds) → 400 Maltotriose  (extracellular space)
   Genes: WP_075735661.1
Subsystem: Starch metabolism

1. SHCHCS
   Isochorismate + Succinic semialdehyde → 2-Succinyl-6-hydroxy-2,4-cyclohexadiene-1-carboxylate + Pyruvate  (cytosol)
   Genes: WP_075732709.1
Subsystem: Cofactor Metabolism

1. Succinyl-coA reductase (NADPH), EC 1.2.1.76
   H+ + NADPH + Succinyl-CoA ⇌ CoA + NADP+ + Succinic semialdehyde  (cytosol)
   Genes: WP_075736190.1
Subsystem: Oxidoreduction of electron transfer metabolites

1. Hydrogen peroxide reductase (thioredoxin), EC 1.11.1.16
   Hydrogen peroxide + Reduced thioredoxin → 2 H2O + Oxidized thioredoxin  (cytosol)
   Genes: (WP_075733090.1 and WP_075736074.1) or (WP_075733090.1 and WP_075736268.1)
Subsystem: Cofactor and Prosthetic Group Metabolism

1. TMDSf, EC 2.1.1.45
   DUMP + Reduced FMN + 5,10-Methylenetetrahydrofolate → DTMP + FMN + 5,6,7,8-Tetrahydrofolate  (cytosol)
Subsystem: Nucleotide interconversion

1. Tryptophan transaminase, EC 2.6.1.27
   2-Oxoglutarate + L-Tryptophan ⇌ L-Glutamate + Indolepyruvate  (cytosol)
   Genes: WP_075733234.1
Subsystem: Tryptophan metabolism

1. Urease, EC 3.5.1.5
   2 H+ + H2O + Urea → CO2 + 2 Ammonium  (cytosol)
   Genes: WP_075732948.1 and WP_075732950.1 and WP_075732952.1
Subsystem: UREA CYCLE